One subsystem of EMBL GEMs Oceanospirillum beijerinckii DSM 7166, a genome-scale metabolic model of Oceanospirillum beijerinckii DSM 7166: 10 reactions and 16 genes.
The model file names no subsystems; reactions are grouped by the subsystem or pathway that their identifiers have in BiGG, VMH, KEGG or MetaCyc, so a group may be only a fragment of its pathway.

- Acetate + ATP <-> Acetyl phosphate + ADP in the cytosol. Acetate kinase (EC 2.7.2.15), encoded by WP_028300881.1.
- Acetyl-CoA + Phosphate <-> Acetyl phosphate + CoA in the cytosol. Phosphotransacetylase (EC 2.3.1.8), encoded by WP_036566181.1.
- Acetate + ATP + CoA -> Acetyl-CoA + AMP + Diphosphate in the cytosol. Acetyl-CoA synthetase (EC 6.2.1.1), encoded by WP_028302382.1 or WP_028302403.1 or WP_084624096.1.
- Acetaldehyde + CoA + NAD+ <-> Acetyl-CoA + H+ + NADH in the cytosol. Acetaldehyde dehydrogenase (acetylating) (EC 1.2.1.10), encoded by WP_028301671.1.
- Acetol + H+ + NADPH -> (S)-Propane-1,2-diol + NADP+ in the cytosol. Aldose reductase (acetol), no gene assigned.
- FAD + L-Malate -> FADH2 + Oxaloacetate in the cytosol. (S)-Malate:(acceptor) oxidoreductase (EC 1.1.5.4), encoded by WP_028299817.1.
- H+ + Oxaloacetate -> CO2 + Pyruvate in the cytosol. Oxaloacetate decarboxylase (EC 4.1.1.3), encoded by WP_028300191.1 or WP_036565954.1 or (WP_028300766.1 and WP_028300767.1 and WP_028300768.1).
- D-Lactate + NAD+ <-> H+ + NADH + Pyruvate in the cytosol. D-lactate dehydrogenase (EC 1.1.1.28), encoded by WP_028299933.1.
- Acetaldehyde + H+ + NADH -> Ethanol + NAD+ in the cytosol. Alcohol dehydrogenase  reverse rxn  acetaldehyde   ethanol (EC 1.1.1.71), encoded by WP_028301461.1.
- Ethanol + NAD+ <-> Acetaldehyde + H+ + NADH in the cytosol. Alcohol dehydrogenase (ethanol) (EC 1.1.1.71), encoded by WP_028299292.1 or WP_028300954.1 or WP_028301461.1.

Genes: WP_028301671.1, WP_028300881.1, WP_028302382.1, WP_028302403.1, WP_084624096.1, WP_028301461.1, WP_028299292.1, WP_028300954.1, WP_028299817.1, WP_028299933.1, WP_028300191.1, WP_036565954.1, WP_028300766.1, WP_028300767.1, WP_028300768.1, WP_036566181.1

Subsystem: Pyruvate metabolism